Organism: Sphingosinicella soli. Proteins placed by automatic annotation (unreviewed entries).

Sub-pathway: FMN from riboflavin (ATP route)
Step 1 of 1: riboflavin kinase (EC 2.7.1.26); FAD synthase (EC 2.7.7.2). Genes: GGQ98_000905 (A0A7W7F861)
  riboflavin + ATP = FMN + ADP + H(+) [RHEA:14357]
  FMN + ATP + H(+) = FAD + diphosphate [RHEA:17237]

Pathway: FMN biosynthesis (cofactor biosynthesis) in Sphingosinicella soli.
